One subsystem of AGORA2 Fructobacillus pseudoficulneus DSM 15468, a genome-scale metabolic model of Fructobacillus pseudoficulneus DSM 15468, version 2.01: 14 reactions and 11 genes.

1. Acetyl-CoA:carbon-dioxide ligase (ADP-forming), EC 6.4.1.2
   Acetyl-CoA + Carboxybiotin-carboxyl-carrier protein → Holocarboxylase (biotin covalent bound to Lys residue of apoC) + Malonyl-CoA  (cytosol)
   Genes: BLW39_RS03960 and BLW39_RS03955
   MetaNetX MNXR48676

2. acetate kinase, EC 2.7.2.1
   Acetate + ATP ⇌ Acetyl phosphate + ADP  (cytosol)
   Genes: BLW39_RS01760
   MetaNetX MNXR390

3. phosphotransacetylase, EC 2.3.1.8
   Acetyl-CoA + phosphate ⇌ Acetyl phosphate + CoA  (cytosol)
   Genes: BLW39_RS02920
   MetaNetX MNXR4502

4. alcohol dehydrogenase (butanol), EC 1.1.1.-
   butanol + NAD+ ⇌ Butanal + H+ + NADH  (cytosol)
   Genes: BLW39_RS02100 and unknown gene
   MetaNetX MNXR15352

5. D-Lactate dehydrogenase irreversible, EC 1.1.2.4, 1.1.2.5
   2 Ferricytochrome c + D-lactate → 2 Ferrocytochrome C + 2 H+ + Pyruvate  (cytosol)
   Genes: BLW39_RS05545
   MetaNetX MNXR68632

6. D-Lactate Dehydrogenase, EC 1.1.1.28
   D-lactate + NAD+ ⇌ H+ + NADH + Pyruvate  (cytosol)
   Genes: BLW39_RS05545
   Rhea 16372; KEGG R00704; MetaNetX MNXR101037

7. pyruvate decarboxylase, EC 4.1.1.1
   H+ + Pyruvate → Acetaldehyde + CO2  (cytosol)
   Genes: BLW39_RS04600
   MetaNetX MNXR4550

8. pyruvate oxidase, EC 1.2.3.3
   H+ + O2 + phosphate + Pyruvate → Acetyl phosphate + CO2 + Hydrogen peroxide  (cytosol)
   Genes: BLW39_RS00105
   MetaNetX MNXR4372

9. D-lactate dehydrogenase, EC 1.1.2.4
   D-lactate + Ubiquinone-8 → Pyruvate + Ubiquinol-8  (cytosol)
   Genes: BLW39_RS05545
   MetaNetX MNXR69308

10. L-Lactate dehydrogenase, irreversible
   2 Ferricytochrome c + L-lactate → 2 Ferrocytochrome C + 2 H+ + Pyruvate  (cytosol)
   Genes: BLW39_RS04170

11. L-Lactate dehydrogenase (ubiquinone), EC 1.1.2.3
   L-lactate + Ubiquinone-8 → Pyruvate + Ubiquinol-8  (cytosol)
   Genes: BLW39_RS04170
   MetaNetX MNXR55668

12. L-Lactate dehydrogenase (menaquinone), EC 1.1.2.3
   L-lactate + Menaquinone 8 → Menaquinol 8 + Pyruvate  (cytosol)
   Genes: BLW39_RS04170
   MetaNetX MNXR69304

13. Malic Enzyme (NADP), EC 1.1.1.40
   L-malate + NADP+ → CO2 + NADPH + Pyruvate  (cytosol)
   Genes: BLW39_RS02740
   Rhea 18256; KEGG R00216; MetaNetX MNXR101443

14. phosphoenolpyruvate carboxylase, reversible, EC 4.1.1.31
   H+ + Oxaloacetate + phosphate ⇌ CO2 + H2O + Phosphoenolpyruvate  (cytosol)
   Genes: BLW39_RS01380
   MetaNetX MNXR4381

Genes: BLW39_RS03960, BLW39_RS03955, BLW39_RS01760, BLW39_RS02100, BLW39_RS05545, BLW39_RS04170, BLW39_RS02740, BLW39_RS01380, BLW39_RS02920, BLW39_RS04600, BLW39_RS00105

Subsystem: Pyruvate metabolism